Pathway: Butanoate metabolism - Ciconia boyciana (Oriental stork)
KEGG pathway cboy00650
Organism: Ciconia boyciana (Oriental stork) (Eukaryotes > Animals > Birds > other Neoaves)
The steps and any description are KEGG's general ones. This genome's genes are matched to them by orthology.
Only part of this genome's gene assignments is listed here.
Class: Metabolism > Carbohydrate metabolism

## GABA (gamma-Aminobutyrate) shunt (module M00027, complete in this genome)
1) L-Glutamate => 4-Aminobutanoate. L-Glutamate <=> 4-Aminobutanoate + CO2 (R00261, EC 4.1.1.15). Catalysed by glutamate decarboxylase: GAD2 (140647160), GAD1 (140657407).
2) 4-Aminobutanoate <=> Succinate semialdehyde. 4-Aminobutanoate + 2-Oxoglutarate <=> Succinate semialdehyde + L-Glutamate (R01648, EC 2.6.1.19). Catalysed by 4-aminobutyrate aminotransferase / (S)-3-amino-2-methylpropionate transaminase: ABAT (140659047).
3) Succinate semialdehyde => Succinate. Succinate semialdehyde + NAD+ + H2O <=> Succinate + NADH + H+ (R00713, EC 1.2.1.24). Catalysed by succinate-semialdehyde dehydrogenase: ALDH5A1 (140648043).

## Ketone body biosynthesis, acetyl-CoA => acetoacetate/3-hydroxybutyrate/acetone (module M00088, partly present)
1) Acetyl-CoA <=> Acetoacetyl-CoA. 2 Acetyl-CoA <=> CoA + Acetoacetyl-CoA (R00238, EC 2.3.1.9). Catalysed by acetyl-CoA C-acetyltransferase: ACAT1 (140646523), ACAT2 (140649264).
2) Acetoacetyl-CoA + Acetyl-CoA => (S)-3-Hydroxy-3-methylglutaryl-CoA. (S)-3-Hydroxy-3-methylglutaryl-CoA + CoA <=> Acetyl-CoA + H2O + Acetoacetyl-CoA (R01978, EC 2.3.3.10). Catalysed by hydroxymethylglutaryl-CoA synthase: HMGCS1 (140650644), HMGCS2 (140654356).
3) (S)-3-Hydroxy-3-methylglutaryl-CoA => Acetoacetate + Acetyl-CoA. (S)-3-Hydroxy-3-methylglutaryl-CoA <=> Acetyl-CoA + Acetoacetate (R01360, EC 4.1.3.4). Catalysed by hydroxymethylglutaryl-CoA lyase: HMGCLL1 (140648837), HMGCL (140662012).
4) Acetoacetate <=> (R)-3-Hydroxybutanoate. (R)-3-Hydroxybutanoate + NAD+ <=> Acetoacetate + NADH + H+ (R01361, EC 1.1.1.30). Catalysed by 3-hydroxybutyrate dehydrogenase: BDH1 (140653968), 140653969.
5) From the product of step 3: Acetoacetate => Acetone. Reaction R01366.

## Further reactions
Acetoacetate <=> Acetoacetyl-CoA. Succinyl-CoA + Acetoacetate <=> Succinate + Acetoacetyl-CoA (R00410, EC 2.8.3.5). Catalysed by 3-oxoacid CoA-transferase: OXCT1 (140650977).
Acetoacetate => Acetoacetyl-CoA. ATP + Acetoacetate + CoA <=> AMP + Diphosphate + Acetoacetyl-CoA (R01357, EC 6.2.1.16). Catalysed by acetoacetyl-CoA synthetase: AACS (140660018).
Butanoyl-CoA => Crotonoyl-CoA. Butanoyl-CoA + FAD <=> FADH2 + Crotonoyl-CoA (R01175, EC 1.3.8.1). Catalysed by butyryl-CoA dehydrogenase: ACADS (140660083).
Butanoic acid => Butanoyl-CoA. ATP + Butanoic acid + CoA <=> AMP + Diphosphate + Butanoyl-CoA (R01176, EC 6.2.1.2). Catalysed by medium-chain acyl-CoA synthetase: 140658935.
Crotonoyl-CoA <=> (S)-3-Hydroxybutanoyl-CoA. (S)-3-Hydroxybutanoyl-CoA <=> Crotonoyl-CoA + H2O (R03026, EC 4.2.1.17). Catalysed by enoyl-CoA hydratase: ECHS1 (140655187); enoyl-CoA hydratase / 3-hydroxyacyl-CoA dehydrogenase / 3,2-trans-enoyl-CoA isomerase: EHHADH (140654569); enoyl-CoA hydratase / long-chain 3-hydroxyacyl-CoA dehydrogenase: HADHA (140650159).
(S)-3-Hydroxybutanoyl-CoA <=> Acetoacetyl-CoA. (S)-3-Hydroxybutanoyl-CoA + NAD+ <=> Acetoacetyl-CoA + NADH + H+ (R01975, EC 1.1.1.35). Catalysed by 3-hydroxyacyl-CoA dehydrogenase: HADH (140652332); enoyl-CoA hydratase / 3-hydroxyacyl-CoA dehydrogenase / 3,2-trans-enoyl-CoA isomerase: EHHADH.
2-Oxoglutarate => 2-Hydroxyglutarate. 2-Hydroxyglutarate + FAD <=> 2-Oxoglutarate + FADH2 (R03534, EC 1.1.99.2). Catalysed by 2-hydroxyglutarate dehydrogenase: L2HGDH (140653348).

## Modules complete in this genome
GABA (gamma-Aminobutyrate) shunt (M00027)
